S-adenosylmethioninamine biosynthesis in Cannabis sativa

Class: Amine and polyamine biosynthesis. Proteins placed by automatic annotation (unreviewed entries).

Sub-pathway: S-adenosylmethioninamine from S-adenosyl-L-methionine
Step 1 of 1: adenosylmethionine decarboxylase (EC 4.1.1.50). Genes: G4B88_021374 (A0A7J6DPT9), G4B88_000938 (A0A7J6E1N4), LOC115721913 (A0A7J6EKD0), G4B88_005075 (A0A7J6H4K4), G4B88_007790 (A0A7J6HEW5), evm.TU.08.301 (A0A803QAT9), LOC133028935 (A0A803QKG3)
  S-adenosyl-L-methionine + H(+) = S-adenosyl 3-(methylsulfanyl)propylamine + CO2 [RHEA:15981]
